Organism: Rattus norvegicus (translated from human by orthology)
Evidence: text mining, prediction, high-throughput screens or automatic expansion of pathway diagrams; not curated as such by hand

Text-mined or predicted regulation:
- Dyrk1a acts on [this gene product] [REACH, Sparser; PMID 25963095, 27546826, 27567487, 30012094]
- Aox1 acts on [this gene product] [Sparser; PMID 33827825]
- Myc (Myc proto-oncogene protein) induces transcription of [this gene product] [ExTRI; PMID 15078880, 20638938, 23277542]
- A6IPW7 induces transcription of [this gene product] [ExTRI; PMID 22427816]
- Atf6 (Cyclic AMP-dependent transcription factor ATF-6 alpha) induces transcription of [this gene product] [ExTRI; PMID 20160352]
- B0BMU5 induces transcription of [this gene product] [ExTRI; PMID 19997087]
- Esr1 induces transcription of [this gene product] [ExTRI, PAZAR, DoRothEA confidence D; PMID 16055742]
- Gata2 (Endothelial transcription factor GATA-2) induces transcription of [this gene product] [ExTRI, PAZAR, ReMap, DoRothEA confidence B; PMID 21145502]
- Lef1 induces transcription of [this gene product] [ExTRI; PMID 24394665]
- Nfe2l2 (Nuclear factor erythroid 2-related factor 2) induces transcription of [this gene product] [ExTRI; PMID 19668370]
- Osr1 induces transcription of [this gene product] [ExTRI; PMID 12205091]
- Runx2 induces transcription of [this gene product] [ExTRI; PMID 17215250]
- Yy1 induces transcription of [this gene product] [ExTRI; PMID 24803334]
- Transcription factors without a cited paper, each regulates transcription of [this gene product]: A0A8I5ZMQ8, A6IHU9, A6KC47, Egr1, Fos, Foxa1, Gata3, Hnf4a, Prdm14, Tal1, Tfap2c, Zfp263 [PAZAR, DoRothEA confidence D]; Arnt, Lhx2, Mafb, Maff, Mafg, Meis1, Nme2, Onecut1, Pax8, Pdx1, Pou4f2, Setdb1, Sox11 [ReMap, DoRothEA confidence D]; Mitf [ARACNe-GTEx, PAZAR, ReMap, DoRothEA confidence B]; Znf143 [HOCOMOCO, ReMap, DoRothEA confidence C]

Target: Prkn
Identifier: A0A8I6A5N7